Biosynthesis of unsaturated fatty acids - Luteibacter anthropi
KEGG pathway lanh01040
Organism: Luteibacter anthropi (Prokaryotes > Bacteria > other Gammaproteobacteria > Luteibacter)
Genes are placed on KEGG's reference pathway by orthology. The organism may not use every step.
Class: Metabolism > Lipid metabolism

## Reactions
  Palmitoyl-CoA => Hexadecanoic acid. Palmitoyl-CoA + H2O <=> CoA + Hexadecanoic acid (R01274, EC 3.1.2.2, 3.1.2.20, 3.1.2.-). Catalysed by acyl-CoA thioesterase I: KR767_13075; acyl-CoA thioesterase II: tesB (KR767_00405).
  Stearoyl-CoA => Oleoyl-CoA. Stearoyl-CoA + 2 Ferrocytochrome b5 + Oxygen + 2 H+ <=> Oleoyl-CoA + 2 Ferricytochrome b5 + 2 H2O (R02222, EC 1.14.19.1). Catalysed by stearoyl-CoA desaturase (Delta-9 desaturase): KR767_08740, KR767_15635.
  Palmitoyl-CoA => Palmitoleoyl-CoA. Palmitoyl-CoA + 2 Ferrocytochrome b5 + Oxygen + 2 H+ <=> Palmitoleoyl-CoA + 2 Ferricytochrome b5 + 2 H2O (R12173, EC 1.14.19.1). Catalysed by stearoyl-CoA desaturase (Delta-9 desaturase): KR767_08740, KR767_15635.

## Compounds on the reference map, across all species
Palmitoyl-CoA; Arachidonate; Hexadecanoic acid; Stearoyl-CoA; Oleoyl-CoA; (9Z)-Octadecenoic acid; Oleoyl-[acyl-carrier protein]; Octadecanoic acid; Linoleate; Eicosanoyl-CoA; Linoleoyl-CoA; Arachidonyl-CoA; gamma-Linolenoyl-CoA; Dihomo-gamma-linolenate; 8,11,14-Eicosatrienoyl-CoA; Octadecanoyl-[acyl-carrier protein]; Hexadecanoyl-[acp]; Icosanoic acid; (6Z,9Z,12Z)-Octadecatrienoic acid; (9Z,12Z,15Z)-Octadecatrienoic acid; (5Z,8Z,11Z,14Z,17Z)-Icosapentaenoic acid; (4Z,7Z,10Z,13Z,16Z,19Z)-Docosahexaenoic acid; Docosanoic acid; Erucic acid; Tetracosanoic acid; (15Z)-Tetracosenoic acid; Linoleoyl-[acyl-carrier protein]; alpha-Linolenoyl-ACP; (9Z,12Z,15Z)-Octadecatrienoyl-CoA; (6Z,9Z,12Z,15Z)-Octadecatetraenoyl-CoA; (8Z,11Z,14Z,17Z)-Icosatetraenoyl-CoA; (5Z,8Z,11Z,14Z,17Z)-Icosapentaenoyl-CoA; (7Z,10Z,13Z,16Z,19Z)-Docosapentaenoyl-CoA; (9Z,12Z,15Z,18Z,21Z)-Tetracosapentaenoyl-CoA; (6Z,9Z,12Z,15Z,18Z,21Z)-Tetracosahexaenoyl-CoA; (4Z,7Z,10Z,13Z,16Z,19Z)-Docosahexaenoyl-CoA; (7Z,10Z,13Z,16Z)-Docosatetraenoyl-CoA; (9Z,12Z,15Z,18Z)-Tetracosatetraenoyl-CoA; (6Z,9Z,12Z,15Z,18Z)-Tetracosapentaenoyl-CoA; (4Z,7Z,10Z,13Z,16Z)-Docosapentaenoyl-CoA; (11Z,14Z,17Z)-Icosatrienoyl-CoA; (11Z,14Z)-Icosadienoyl-CoA; (7Z,10Z,13Z,16Z,19Z)-Docosapentaenoic acid; Icosatrienoic acid; Icosadienoic acid; Icosenoic acid; Adrenic acid; Docosanoyl-CoA; Tetracosanoyl-CoA; Icosenoyl-CoA; Docosenoyl-CoA; Tetracosenoyl-CoA; (13Z,16Z)-Docosadienoic acid; (13Z,16Z)-Docosadienoyl-CoA; Ximenoyl-CoA; Palmitoleoyl-CoA; Cerotoyl-CoA; Montanoyl-CoA; (6Z,9Z)-Octadecadienoyl-CoA; (8Z,11Z)-Icosadienoyl-CoA; (5Z,8Z,11Z)-Icosatrienoyl-CoA; (7Z,10Z,13Z)-Docosatrienoyl-CoA; Sapienoyl-CoA; cis-Vaccenoyl-CoA; Paullinoyl-CoA; (11Z,14Z,17Z,20Z,23Z)-Hexacosapentaenoyl-CoA; (13Z,16Z,19Z,22Z,25Z)-Octacosapentaenoyl-CoA; (8Z,11Z,14Z,17Z,20Z,23Z)-Hexacosahexaenoyl-CoA; (10Z,13Z,16Z,19Z,22Z,25Z)-Octacosahexaenoyl-CoA; (11Z,14Z,17Z,20Z)-Hexacosatetraenoyl-CoA; (13Z,16Z,19Z,22Z)-Octacosatetraenoyl-CoA; (8Z,11Z,14Z,17Z,20Z)-Hexacosapentaenoyl-CoA; (10Z,13Z,16Z,19Z,22Z)-Octacosapentaenoyl-CoA; (6Z,9Z)-Hexadecadienoyl-CoA
